# Protein biosynthesis > organelle machinery > plastidial ribosome > small ribosomal subunit proteome > component psPSRP3

Organism: Quercus lobata
Source: MapMan bin assignment (PLAZA 5.0)

Genes assigned to this bin (2):
- QL01p043998
- QL02p051926

Identifier: 17.7.2.2.23
Parent bin: Protein biosynthesis > organelle machinery > plastidial ribosome > small ribosomal subunit proteome
